KBase model GCF_000219585.1: Glycine, serine and threonine metabolism
Organism: Nitrosomonas sp. Is79A3
21 reactions and 26 genes.
The model file names no subsystems; reactions are grouped by the subsystem or pathway that their identifiers have in BiGG, VMH, KEGG or MetaCyc, so a group may be only a fragment of its pathway.

reaction | equation | compartment | EC | gene rule | PMID
ATP:L-aspartate 4-phosphotransferase | ATP + L-Aspartate ⇌ ADP + 4-Phospho-L-aspartate | cytosol | 2.7.2.4 | NIT79A3_RS09270 | -
L-Aspartate-4-semialdehyde:NADP+ oxidoreductase (phosphorylating) | NADPH + H+ + 4-Phospho-L-aspartate → NADP + Phosphate + L-Aspartate4-semialdehyde | cytosol | 1.2.1.11 | NIT79A3_RS12215 | -
L-Homoserine:NAD+ oxidoreductase | NAD + L-Homoserine ⇌ NADH + H+ + L-Aspartate4-semialdehyde | cytosol | 1.1.1.3 | NIT79A3_RS04170 | -
L-Homoserine:NADP+ oxidoreductase | NADP + L-Homoserine ⇌ NADPH + H+ + L-Aspartate4-semialdehyde | cytosol | 1.1.1.3 | NIT79A3_RS04170 | -
ATP:(R)-glycerate 3-phosphotransferase | ATP + Glycerate ⇌ ADP + H+ + 3-Phosphoglycerate | cytosol | 2.7.1.31 | NIT79A3_RS15675 | -
3-Phospho-D-glycerate:NAD+ 2-oxidoreductase | NAD + 3-Phosphoglycerate ⇌ NADH + H+ + 3-Phosphonooxypyruvate | cytosol | 1.1.1.95 | NIT79A3_RS13970 and NIT79A3_RS02705 and NIT79A3_RS15250 | -
3-Phosphoserine:2-oxoglutarate aminotransferase | 2-Oxoglutarate + phosphoserine ⇌ L-Glutamate + 3-Phosphonooxypyruvate | cytosol | 2.6.1.52 | NIT79A3_RS13965 | -
glycine:oxygen oxidoreductase (deaminating) | H2O + O2 + Glycine → NH3 + H2O2 + Glyoxalate | cytosol | 1.4.3.19, 1.4.3.2, 1.4.3.3 | NIT79A3_RS00835 | -
ATP:L-homoserine O-phosphotransferase | ATP + L-Homoserine ⇌ ADP + H+ + O-Phospho-L-homoserine | cytosol | 2.7.1.39 | NIT79A3_RS06505 | -
O-phospho-L-homoserine phosphate-lyase (adding water;L-threonine-forming) | H2O + O-Phospho-L-homoserine → Phosphate + L-Threonine | cytosol | 4.2.3.1, 4.2.99.2 | NIT79A3_RS04175 | -
L-threonine ammonia-lyase (2-oxobutanoate-forming) | L-Threonine → NH3 + 2-Oxobutyrate | cytosol | 4.3.1.19 | NIT79A3_RS16020 | -
L-Threonine:NAD+ oxidoreductase | NAD + L-Threonine ⇌ NADH + H+ + L-2-Amino-acetoacetate | cytosol | 1.1.1.103 | NIT79A3_RS11625 | -
Acetyl-CoA:glycine C-acetyltransferase | Acetyl-CoA + Glycine ⇌ CoA + L-2-Amino-acetoacetate | cytosol | 2.3.1.29 | NIT79A3_RS11620 | -
O-phospho-L-serine phosphohydrolase | H2O + phosphoserine → Phosphate + L-Serine | cytosol | 3.1.3.3 | NIT79A3_RS10025 and NIT79A3_RS02595 | -
L-serine ammonia-lyase | L-Serine → NH3 + Pyruvate | cytosol | 4.2.1.13, 4.3.1.17, 4.3.1.19 | NIT79A3_RS03275 | -
L-Serine:pyruvate aminotransferase | Pyruvate + L-Serine ⇌ L-Alanine + Hydroxypyruvate | cytosol | 2.6.1.51 | NIT79A3_RS03330 | -
5,10-Methylenetetrahydrofolate:glycine hydroxymethyltransferase | H2O + Glycine + 5-10-Methylenetetrahydrofolate ⇌ L-Serine + Tetrahydrofolate | cytosol | 2.1.2.1 | NIT79A3_RS00800 | -
L-serine hydro-lyase [adding 1-C-(indol-3-yl)glycerol 3-phosphate; L-tryptophan and glyceraldehyde-3-phosphate-forming] | L-Serine + Indoleglycerol phosphate → H2O + L-Tryptophan + Glyceraldehyde3-phosphate | cytosol | 4.2.1.20 | NIT79A3_RS12195 and NIT79A3_RS12190 | -
S-aminomethyldihydrolipoylprotein:(6S)-tetrahydrofolate aminomethyltransferase (ammonia-forming) | Tetrahydrofolate + S-Aminomethyldihydrolipoylprotein → NH3 + 5-10-Methylenetetrahydrofolate + Dihydrolipolprotein | cytosol | 2.1.2.10 | NIT79A3_RS06055 and NIT79A3_RS06060 | -
dihydrolipoylprotein:NAD+ oxidoreductase | NAD + Dihydrolipolprotein ⇌ NADH + H+ + Lipoylprotein | cytosol | 1.8.1.4 | NIT79A3_RS15040 or NIT79A3_RS06060 or (NIT79A3_RS06065 and NIT79A3_RS06060 and NIT79A3_RS06075) | -
glycine:lipoylprotein oxidoreductase (decarboxylating and acceptor-aminomethylating) | Glycine + H+ + Lipoylprotein → CO2 + S-Aminomethyldihydrolipoylprotein | cytosol | 1.4.4.2 | NIT79A3_RS06075 or NIT79A3_RS06065 | -